MapMan bin: Nutrient uptake > metal homeostasis > iron > regulation
Species: Trochodendron aralioides
Database: MapMan bin assignment (PLAZA 5.0)
Identifier: 25.4.2.1
Parent bin: Nutrient uptake > metal homeostasis > iron
Child terms with annotated genes: Nutrient uptake > metal homeostasis > iron > regulation > iron-binding sensor (HRZ/BRUTUS) (2); Nutrient uptake > metal homeostasis > iron > regulation > signal transduction factor (PRI1) (7); Nutrient uptake > metal homeostasis > iron > regulation > IRT1-ubiquitin ligase (IDF1) (1); Nutrient uptake > metal homeostasis > iron > regulation > iron homeostasis regulator (POPEYE) (4); Nutrient uptake > metal homeostasis > iron > regulation > iron uptake regulator (FIT) (2); Nutrient uptake > metal homeostasis > iron > regulation > bHLH-Ib-class iron/copper homeostasis regulator (1); Nutrient uptake > metal homeostasis > iron > regulation > bHLH-IVa-class iron homeostasis regulator (9)

Nutrient uptake > metal homeostasis > iron > regulation > iron-binding sensor (HRZ/BRUTUS) (2):
- TAR622G0465
- TAR629G2613

Nutrient uptake > metal homeostasis > iron > regulation > signal transduction factor (PRI1) (7):
TAR633G1048, TAR369G0819, TAR362G0297, TAR369G0871, TAR629G1325, TAR623G1782, TAR624G1103

Nutrient uptake > metal homeostasis > iron > regulation > IRT1-ubiquitin ligase (IDF1) (1):
- TAR383G0136

Nutrient uptake > metal homeostasis > iron > regulation > iron homeostasis regulator (POPEYE) (4):
TAR376G0456, TAR629G0869, TAR371G0790, TAR628G1174

Nutrient uptake > metal homeostasis > iron > regulation > iron uptake regulator (FIT) (2):
TAR369G1011, TAR623G0825

Nutrient uptake > metal homeostasis > iron > regulation > bHLH-Ib-class iron/copper homeostasis regulator (1):
TAR623G0359

Nutrient uptake > metal homeostasis > iron > regulation > bHLH-IVa-class iron homeostasis regulator (9):
- TAR376G0520
- TAR376G1109
- TAR376G1164
- TAR381G1653
- TAR625G0194
- TAR628G0521
- TAR625G1117
- TAR381G1681
- TAR625G0050
